Organism: Carpinus fangiana
Source: MapMan bin assignment (PLAZA 5.0)

Genes assigned to this bin (3):
- Cfa010689
- Cfa026498
- Cfa027058

MapMan bin: Cellular respiration > tricarboxylic acid cycle > citrate synthase
Identifier: 2.3.1
Parent bin: Cellular respiration > tricarboxylic acid cycle
